Pathway: Penicillin and cephalosporin biosynthesis - Spirosoma endbachense
KEGG pathway senf00311
Organism: Spirosoma endbachense (Prokaryotes > Bacteria > Bacteroidota > Spirosoma)
Projected from a reference pathway through KEGG orthologs, so not all of it need apply to this organism.
Class: Metabolism > Biosynthesis of other secondary metabolites

Penicillins (Penams) and cephalosporins (cephems) are beta-lactam antibiotics containing 6-aminopenicillanate (6-APA) and 7-aminocephalosporanate (7-ACA) nuclei, respectively. 6-APA and 7-ACA are key intermediates for a variety of semisynthetic penicillin and cephalosporin derivatives. Penicillins are produced only by fungi, while cephalosporins (including cephamycins) are produced by fungi and bacteria. Both antibiotics are synthesized from L-2-aminoadipate, L-cysteine and L-valine through a common pathway. It starts with the condensation of these three amino acids by the non-ribosomal peptide synthetase to form the tripeptide delta-(L-2-aminoadipyl)-L-cysteinyl-D-valine (ACV). The linear ACV tripeptide is then converted to bicyclic isopenicillin N by isopenicillin N synthase, in which the beta-lactam ring is formed. Isopenicillin N is the branch point of penicillin and cephalosporin pathways.

Reactions
- Cephalosporin C => Deacetylcephalosporin C. Cephalosporin C + H2O <=> Deacetylcephalosporin C + Acetate (R03062, EC 3.1.1.41). Catalysed by cephalosporin-C deacetylase: GJR95_01620.
- Penicillin => 6-Aminopenicillanate. Penicillin + H2O <=> Carboxylate + 6-Aminopenicillanate (R02170, EC 3.5.1.11). Catalysed by penicillin G amidase: GJR95_20080, GJR95_27300.
- Penicillin => Penicilloic acid. Penicillin + H2O <=> Penicilloic acid (R06363, EC 3.5.2.6). Catalysed by beta-lactamase class A: bla (GJR95_06875), bla (GJR95_17940), bla (GJR95_23690).
